Menaquinone biosynthesis in Skermanella pratensis W17

Genome GCF_008843145.1 (Alphaproteobacteria); 5 of 12 orthologous groups present.

- MenH, 2-succinyl-6-hydroxy-2,4-cyclohexadiene-1-carboxylate synthase (COG0596; EC 4.2.99.20): DPR14_RS00095 (WP_192499190.1, 308 aa), DPR14_RS00290 (WP_158043380.1, 1061 aa), DPR14_RS02015 (WP_211103897.1, 294 aa), DPR14_RS08145 (WP_158044695.1, 284 aa), DPR14_RS08405 (WP_246149030.1, 210 aa), DPR14_RS08410 (WP_158044742.1, 303 aa), DPR14_RS11000 (WP_158045169.1, 376 aa), DPR14_RS15540 (WP_246148202.1, 335 aa), DPR14_RS15880 (WP_158046015.1, 253 aa), DPR14_RS16660 (WP_158046157.1, 233 aa), DPR14_RS17410 (WP_158046287.1, 302 aa), DPR14_RS18790 (WP_158046513.1, 292 aa), DPR14_RS18925 (WP_158046538.1, 260 aa), DPR14_RS18945 (WP_246148330.1, 287 aa), DPR14_RS20930 (WP_158046863.1, 385 aa), DPR14_RS23030 (WP_158047228.1, 316 aa), DPR14_RS23970 (WP_158047390.1, 262 aa), DPR14_RS24040 (WP_158047401.1, 310 aa), DPR14_RS24110 (WP_158047414.1, 381 aa), DPR14_RS24220 (WP_158047433.1, 256 aa)
- MenE/FadK, O-succinylbenzoic acid-CoA ligase (COG0318; EC 6.2.1.26): DPR14_RS01500 (WP_158043586.1, 512 aa), DPR14_RS05060 (WP_211103927.1, 425 aa), DPR14_RS13345 (WP_158045589.1, 516 aa), DPR14_RS15110 (WP_158045884.1, 570 aa), DPR14_RS15230 (WP_158045903.1, 526 aa), DPR14_RS18880 (WP_158046530.1, 555 aa), DPR14_RS27380 (WP_192499420.1, 417 aa)
- FadM, 1,4-dihydroxy-2-naphthoyl-CoA hydrolase (COG0824; EC 3.1.2.28): DPR14_RS00165 (WP_158043356.1, 144 aa), DPR14_RS03090 (WP_158043868.1, 171 aa), DPR14_RS07835 (WP_158044649.1, 166 aa), DPR14_RS09830 (WP_246149102.1, 158 aa), DPR14_RS11915 (WP_192499434.1, 160 aa), DPR14_RS18950 (WP_158046543.1, 144 aa)
- Add, 6-amino-6-deoxyfutalosine deaminase (COG1816; EC 3.5.4.40): DPR14_RS01825 (WP_158043645.1, 347 aa)
- MtnN, Futalosine hydrolase (COG0775; EC 3.2.2.26): DPR14_RS07635 (WP_158048035.1, 503 aa), DPR14_RS14460 (WP_158045772.1, 180 aa), DPR14_RS15235 (WP_158045904.1, 255 aa)
Not found in this genome: MenF (COG1169), MenD (COG1165), MenC (COG1441), MenB (COG0447), MenA (COG1575), MqnA (COG1427), MqnD (COG2107)
